7,8-dihydroneopterin triphosphate biosynthesis in Elachura formosa

Class: Cofactor biosynthesis. Proteins placed by automatic annotation (unreviewed entries).

Sub-pathway: 7,8-dihydroneopterin triphosphate from GTP
Step 1 of 1: GTP cyclohydrolase I (EC 3.5.4.16). Genes: Gch1 (ELAFOR_R12202, A0A851UA43)
  GTP + H2O = 7,8-dihydroneopterin 3'-triphosphate + formate + H(+) [RHEA:17473]
